Vitamins and Cofactor Biosynthesis in Stappia indica SBBC 49
Subsystem of EMBL GEMs Stappia indica SBBC 49, a genome-scale metabolic model of Stappia indica SBBC 49. It holds 8 reactions and 6 genes.
The model file names no subsystems; reactions are grouped by the subsystem or pathway that their identifiers have in BiGG, VMH, KEGG or MetaCyc, so a group may be only a fragment of its pathway.

reaction | equation | compartment | EC | gene rule | PMID
ACPS: Acyl Carrier Protein Synthase | Coenzyme A + H2O => 2 H+ + Pantetheine 4'-phosphate + Adenosine 3',5'-bisphosphate | cytosol | 3.6.1.- | WP_088946066.1 | -
HMPK2: Hydroxymethylpyrimidine kinase (CTP) | 4-Amino-5-hydroxymethyl-2-methylpyrimidine + CTP => 4-Amino-2-methyl-5-phosphomethylpyrimidine + CDP + H+ | cytosol | - | WP_067218712.1 | -
HMPK3: Hydroxymethylpyrimidine kinase (UTP) | 4-Amino-5-hydroxymethyl-2-methylpyrimidine + UTP => 4-Amino-2-methyl-5-phosphomethylpyrimidine + H+ + UDP | cytosol | - | WP_067218712.1 | -
HMPK4: Hydroxymethylpyrimidine kinase (GTP) | 4-Amino-5-hydroxymethyl-2-methylpyrimidine + GTP => 4-Amino-2-methyl-5-phosphomethylpyrimidine + GDP + H+ | cytosol | - | WP_067218712.1 | -
PPNCL: Phosphopantothenate-cysteine ligase | D-4'-Phosphopantothenate + CTP + L-Cysteine => N-((R)-4-Phosphopantothenoyl)-L-cysteine + CDP + H+ + Phosphate | cytosol | 6.3.2.5 | WP_067224700.1 | -
CPPPGOAN2: Oxygen Independent coproporphyrinogen-III oxidase | 2 S-Adenosyl-L-methionine + Coproporphyrinogen III + 2 Nicotinamide adenine dinucleotide phosphate - reduced + 2 Ferredoxin (oxidized form 4:2) => 2 CO2 + 2 5'-Deoxyadenosine + 2 H+ + 2 L-Methionine + 2 Nicotinamide adenine dinucleotide phosphate + Protoporphyrinogen IX + 2 Ferredoxin (reduced form 4:2) | cytosol | - | WP_088946138.1 | -
MECDPDH4: 2C-methyl-D-erythritol 2,4 cyclodiphosphate dehydratase | 2-C-methyl-D-erythritol 2,4-cyclodiphosphate + H+ + Ferredoxin (reduced form 4:2) => 1-hydroxy-2-methyl-2-(E)-butenyl 4-diphosphate + H2O + Ferredoxin (oxidized form 4:2) | cytosol | - | WP_067224203.1 | -
PPPGO2: Protoporphyrinogen oxidase (anaerobic, menaquinone) | 3 Menaquinone 8 + Protoporphyrinogen IX => 3 Menaquinol 8 + Protoporphyrin | cytosol | - | WP_083206273.1 | -

Genes: WP_088946066.1, WP_088946138.1, WP_067218712.1, WP_067224203.1, WP_067224700.1, WP_083206273.1